One subsystem of AGORA2 Senegalimassilia anaerobia JC110, a genome-scale metabolic model of Senegalimassilia anaerobia JC110, version 2.01: 13 reactions and 12 genes.

- S-Adenosyl-L-homocysteine + H2O <=> Adenosine + L-homocysteine in the cytosol. Adenosylhomocysteinase (EC 3.3.1.1), encoded by SFHG_RS03620.
- O-Acetyl-L-homoserine + Reduced thioredoxin + thiosulfate(2-) <=> Acetate + H+ + L-homocysteine + Sulfite + Oxidized thioredoxin in the cytosol. O-Acetyl-L-homoserine acetate-lyase (EC 2.5.1.49), encoded by SFHG_RS01955 or SFHG_RS08205.
- O-Acetyl-L-serine + Reduced thioredoxin + thiosulfate(2-) <=> Acetate + L-cysteine + H+ + Sulfite + Oxidized thioredoxin in the cytosol. cysteine synthase (Thiosulfate) (EC 2.5.1.47), encoded by cysK [SFHG_RS06350].
- 5-Methyltetrahydrofolate + L-homocysteine <=> H+ + L-methionine + 5,6,7,8-Tetrahydrofolate in the cytosol. 5-MethyltetrahydrofolateL-homocysteine S-methyltransferase (EC 2.1.1.13), encoded by SFHG_RS03350 or SFHG_RS03345.
- ATP + H2O + L-methionine => S-Adenosyl-L-methionine + phosphate + Diphosphate in the cytosol. Methionine Adenosyltransferase (EC 2.5.1.6), encoded by metK [SFHG_RS03415].
- S-Adenosyl-L-homocysteine + H2O <=> Adenine + S-Ribosyl-L-homocysteine in the cytosol. S-adenosylhomocysteine nucleosidase reversible (EC 3.2.2.9), encoded by SFHG_RS02505 and SFHG_RS02505.
- S-Ribosyl-L-homocysteine => 4,5-dihydroxy-2,3-pentanedione + L-homocysteine in the cytosol. S-ribosylhomocysteine cleavage enzyme (EC 4.4.1.21), encoded by SFHG_RS02510.
- O-Acetyl-L-homoserine + Hydrogen sulfide => Acetate + H+ + L-homocysteine in the cytosol. O-acetylhomoserine (thiol)-lyase (EC 2.5.1.49), encoded by SFHG_RS08205 or SFHG_RS01955.
- L-homoserine + Succinyl-CoA => CoA + O-Succinyl-L-homoserine in the cytosol. homoserine O-succinyltransferase (EC 2.3.1.46), encoded by metA [SFHG_RS01490].
- Hydrogen sulfide + O-Succinyl-L-homoserine => H+ + L-homocysteine + Succinate in the cytosol. O-succinylhomoserine lyase (H2S), irreversible (EC 4.2.99.9), encoded by SFHG_RS01955 or SFHG_RS08205.
- Acetyl-CoA + L-serine => O-Acetyl-L-serine + CoA in the cytosol. Serine acetyltransferase (EC 2.3.1.30), encoded by SFHG_RS07215.
- O-Acetyl-L-serine + Hydrogen sulfide => Acetate + L-cysteine + H+ in the cytosol. cysteine synthase (EC 2.5.1.47), encoded by cysK [SFHG_RS06350].
- L-serine => Ammonium + Pyruvate in the cytosol. L-Serine Ammonia-Lyase Ec:4.3.1.17, encoded by sdaAA [SFHG_RS03070] and unknown gene.

Genes: SFHG_RS03620, SFHG_RS02505, SFHG_RS08205, SFHG_RS01955, cysK, metA, metK, SFHG_RS03350, SFHG_RS03345, SFHG_RS02510, SFHG_RS07215, sdaAA

Subsystem: Methionine and cysteine metabolism